Acetoin degradation in Anoxybacteroides voinovskiense

Class: Ketone degradation. Proteins placed by automatic annotation (unreviewed entries).

Other members. Genes: GGR02_001760 (A0A840DQY0)
